Lipoprotein biosynthesis (N-acyl transfer) in Sphingobacterium nematocida

Class: Protein modification. Proteins placed by automatic annotation (unreviewed entries).

Member: apolipoprotein N-acyltransferase (EC 2.3.1.269). Genes: lnt (SAMN05660841_03131, A0A1T5FB50)
  N-terminal S-1,2-diacyl-sn-glyceryl-L-cysteinyl-[lipoprotein] + a glycerophospholipid = N-acyl-S-1,2-diacyl-sn-glyceryl-L-cysteinyl-[lipoprotein] + a 2-acyl-sn-glycero-3-phospholipid + H(+) [RHEA:48228]
